# DNA replication - Burkholderia orbicola
KEGG pathway bcm03030
Organism: Burkholderia orbicola (Prokaryotes > Bacteria > Betaproteobacteria > Burkholderia)
Genes are placed on KEGG's reference pathway by orthology. The organism may not use every step.
Class: Genetic Information Processing > Replication and repair

Genes:
- Bcenmc03_0966: DNA polymerase III, epsilon subunit [K02342; EC 2.7.7.7]
- Bcenmc03_1255: DNA polymerase III, epsilon subunit [K02342; EC 2.7.7.7]
- Bcenmc03_2007: DNA polymerase III, epsilon subunit [K02342; EC 2.7.7.7]
- Bcenmc03_2336: DNA polymerase III, alpha subunit [K02337; EC 2.7.7.7]
- Bcenmc03_1851: DNA polymerase III, subunits gamma and tau [K02343; EC 2.7.7.7]
- Bcenmc03_1915: DNA polymerase III, delta prime subunit [K02341; EC 2.7.7.7]
- Bcenmc03_0623: DNA polymerase III, delta subunit [K02340; EC 2.7.7.7]
- Bcenmc03_2470: DNA polymerase III chi subunit HolC [K02339; EC 2.7.7.7]
- Bcenmc03_0002: DNA polymerase III, beta subunit [K02338; EC 2.7.7.7]
- Bcenmc03_1893: DnaB domain protein helicase domain protein [K02314; EC 5.6.2.3]
- Bcenmc03_3642: DNA primase [K02316; EC 2.7.7.101]
- Bcenmc03_2788: single-strand binding protein [K03111]
- Bcenmc03_1256: Ribonuclease H [K03469; EC 3.1.26.4]
- Bcenmc03_2025: Ribonuclease H [K03470; EC 3.1.26.4]
- Bcenmc03_3655: DNA polymerase I [K02335; EC 2.7.7.7]
- Bcenmc03_2044: DNA ligase, NAD-dependent [K01972; EC 6.5.1.2]
